Pathway: Tryptophan metabolism - Poseidonibacter parvus
KEGG pathway alp00380
Organism: Poseidonibacter parvus (Prokaryotes > Bacteria > Campylobacterota > Poseidonibacter)
Derived from the reference map by orthology, which does not show that the pathway is active here.
Class: Metabolism > Amino acid metabolism

Reactions
  3-Hydroxyanthranilate => Cinnavalininate. 2 3-Hydroxyanthranilate + 4 Oxygen <=> Cinnavalininate + 2 Superoxide + 2 Hydrogen peroxide + 2 H+ (R02670, EC 1.11.1.6). Catalysed by catalase: LPB137_08935.
  2-Oxoadipate => Glutaryl-CoA. 2-Oxoadipate + CoA + NAD+ <=> Glutaryl-CoA + CO2 + NADH + H+ (R01933, EC 1.2.1.-). Catalysed by dihydrolipoyl dehydrogenase: LPB137_03945.
